Organism: Durio zibethinus
Source: MapMan bin assignment (PLAZA 5.0)

Subgroup 1 (2):
Duzib187G0508, Duzib213G0121

Activating E1 heterodimer (4):
Duzib212G0178, Duzib251G0240, Duzib248G0706, Duzib151G0519

E2 (5):
Duzib052G1031, Duzib132G0916, Duzib264G0069, Duzib147G0867, Duzib248G1374

Ligase E3 activities (7):
Duzib168G2078, Duzib187G0240, Duzib187G1132, Duzib213G0764, Duzib150G0226, Duzib268G1547, Duzib235G1009

MapMan bin: Protein homeostasis > ubiquitin-proteasome system > ubiquitin-fold protein conjugation > RUB/NEDD8 conjugation (neddylation)
Identifier: 19.2.2.3
Parent bin: Protein homeostasis > ubiquitin-proteasome system > ubiquitin-fold protein conjugation
Child terms with annotated genes: Protein homeostasis > ubiquitin-proteasome system > ubiquitin-fold protein conjugation > RUB/NEDD8 conjugation (neddylation) > ubiquitin-fold protein (RUB) (2); Protein homeostasis > ubiquitin-proteasome system > ubiquitin-fold protein conjugation > RUB/NEDD8 conjugation (neddylation) > RUB activating E1 heterodimer (4); Protein homeostasis > ubiquitin-proteasome system > ubiquitin-fold protein conjugation > RUB/NEDD8 conjugation (neddylation) > RUB conjugation E2 protein (RCE1) (5); Protein homeostasis > ubiquitin-proteasome system > ubiquitin-fold protein conjugation > RUB/NEDD8 conjugation (neddylation) > RUB ligase E3 activities (7)
